Folate Metabolism in Acinetobacter ursingii DSM 16037 CIP 107286
Subsystem of EMBL GEMs Acinetobacter ursingii DSM 16037 CIP 107286, a genome-scale metabolic model of Acinetobacter ursingii DSM 16037 CIP 107286. It holds 12 reactions and 11 genes.
The model file names no subsystems; reactions are grouped by the subsystem or pathway that their identifiers have in BiGG, VMH, KEGG or MetaCyc, so a group may be only a fragment of its pathway.

- 2-Amino-4-hydroxy-6-(erythro-1,2,3-trihydroxypropyl)dihydropteridine triphosphate + 3 H2O => Dihydroneopterin + 2 H+ + 3 Phosphate in the cytosol. Alkaline phosphatase  Dihydroneopterin (EC 3.1.3.1), encoded by WP_004988458.1 or WP_004992162.1.
- Glycolaldehyde + H2O + NAD+ => Glycolate + 2 H+ + NADH in the cytosol. Glycolaldehyde dehydrogenase (EC 1.2.1.21), encoded by WP_004990760.1.
- ATP + 2 Amino 4 hydroxy 6 hydroxymethyl 7 8 dihydropteridine => AMP + H+ + 2 Amino 4 hydroxy 6 hydroxymethyl 7 8 dihydropteridine diphosphate in the cytosol. 2-amino-4-hydroxy-6-hydroxymethyldihydropteridine diphosphokinase, encoded by WP_004992979.1.
- 4-Aminobenzoate + 2 Amino 4 hydroxy 6 hydroxymethyl 7 8 dihydropteridine diphosphate => Dihydropteroate + Diphosphate in the cytosol. Dihydropteroate synthase (EC 2.5.1.15), encoded by WP_004990207.1.
- 5,10-Methylenetetrahydrofolate + NADP+ <=> 5,10-Methenyltetrahydrofolate + NADPH in the cytosol. Methylenetetrahydrofolate dehydrogenase (NADP) (EC 1.5.1.5), encoded by WP_004990201.1.
- H2O + 5,10-Methenyltetrahydrofolate <=> 10-Formyltetrahydrofolate + H+ in the cytosol. Methenyltetrahydrofolate cyclohydrolase (EC 3.5.4.9), encoded by WP_004990201.1.
- 10-Formyltetrahydrofolate + H2O => Formate + H+ + 5,6,7,8-Tetrahydrofolate in the cytosol. Formyltetrahydrofolate deformylase (EC 3.5.1.10), encoded by WP_004991356.1.
- H2O + 5,10-Methenyltetrahydrofolate => 5-Formyltetrahydrofolate + H+ in the cytosol. Tetrahydrofolate aminomethyltransferase (EC 2.1.2.10), encoded by WP_004989804.1.
- 5-Formyltetrahydrofolate + H+ => H2O + 5,10-Methenyltetrahydrofolate in the cytosol. Aminomethyltransferase (EC 2.1.2.10), encoded by WP_004990477.1.
- 2 H+ + 5,10-Methylenetetrahydrofolate + NADPH => 5-Methyltetrahydrofolate + NADP+ in the cytosol. 5 10 methylenetetrahydrofolatereductase  NADPH (EC 1.5.1.20), encoded by WP_004988310.1.
- 7,8-Dihydrofolate + NADP+ <=> NADPH + Folate in the cytosol. Dihydrofolate reductase, encoded by WP_004991347.1.
- NADPH + Folate => 7,8-Dihydrofolate + NADP+ in the cytosol. Folate reductase (EC 1.5.1.3), encoded by WP_004991347.1.

Genes: WP_004988458.1, WP_004992162.1, WP_004991347.1, WP_004990207.1, WP_004990477.1, WP_004991356.1, WP_004990760.1, WP_004992979.1, WP_004990201.1, WP_004988310.1, WP_004989804.1